Selenocysteinyl-tRNA(Sec) biosynthesis in Pontixanthobacter aquaemixtae

Class: Aminoacyl-tRNA biosynthesis. Proteins placed by automatic annotation (unreviewed entries).

Sub-pathway: L-seryl-tRNA(Sec) from L-serine and tRNA(Sec)
Step 1 of 1: serine--tRNA ligase (EC 6.1.1.11). Genes: serS (GRI41_01080, A0A844ZQV9)
  tRNA(Ser) + L-serine + ATP = L-seryl-tRNA(Ser) + AMP + diphosphate + H(+) [RHEA:12292]
  tRNA(Sec) + L-serine + ATP = L-seryl-tRNA(Sec) + AMP + diphosphate + H(+) [RHEA:42580]
